Organism: Zea mays B73
Source: MaizeGDB_E2P2_B73 E2P2 pathway table (computationally predicted pathway/genome database)
The source copy stores no step order; order and directions below are inferred from shared metabolites.

Reaction steps:
1. a 1-acyl,2-oleoyl-sn-glycerol + CDP-choline => a 1-acyl-2-oleoyl-sn-glycero-3-phosphocholine + CMP + H+ (EC 2.7.8.2)
   enzyme: diacylglycerol cholinephosphotransferase, encoded by Zm00001eb230240, Zm00001eb278650, Zm00001eb386530
2. ricinoleoyl-CoA + a 1-acyl-2-lyso-sn-glycero-3-phosphocholine <=> a 1-acyl-2-ricinoleoyl-sn-glycero-3-phosphocholine + coenzyme A (EC 2.3.1.23)
   enzyme: 1-acylglycerophosphocholine O-acyltransferase, encoded by Zm00001eb250480, Zm00001eb363580, Zm00001eb403520, Zm00001eb433110

Genes (7): Zm00001eb230240, Zm00001eb278650, Zm00001eb386530, Zm00001eb250480, Zm00001eb363580, Zm00001eb403520, Zm00001eb433110

Pathway name: ricinoleate biosynthesis

Identifier: PWY-7618
Pathway class: Hydroxylated Fatty Acid Biosynthesis; Unsaturated Fatty Acid Biosynthesis
Linked pathways: oleoyl-CoA -> oleate biosynthesis I (plants)
Evidence in the reference record: experimental
References: PMID 7624314

Summary (from the reference record of this pathway):
General Background Plants contain significant amounts of hydroxy fatty acids in their sphingolipids. Ricinoleate occurs throughout the plant kingdom and is common in some species in particular. Castor oil extracted from Ricinus communis contains almost 90% ricinoleate. Ricinoleate is produced in large scale and used to produce sebacate, which is used in the production of some types of nylon and for production of high temperature greases for jet engines. About This Pathway The seeds of Arabidopsis [PMID 11171267] and Ricinus [PMID 16661734] accumulate the hydroxylated fatty acid ricinoleate. The key enzyme in ricinoleate biosynthesis is EC 1.14.18.4, phosphatidylcholine 12-monooxygenase [PMID 9680976]. The enzyme was originally characterized from Ricinus communis (castor bean). It is only expressed in developing seeds [PMID 17672910, 22319559] and s very similar to membrane-bound desaturases [PMID 7624314]. The in vivo substrate for the enzyme is 1-acyl-2-oleoyl-sn-glycero-3-phosphocholine [PMID 8784737]. Although enzymes that liberate free fatty acids from their lipid and CoA derivatives exist in the cell, free fatty acids are considered toxic and therefore are very rare inside the cell (Ed Cahoon 2013, personal communication).
